DTTP biosynthesis in Marinobacter profundi

Class: Pyrimidine metabolism. Proteins placed by automatic annotation (unreviewed entries).

Member: thymidylate synthase (EC 2.1.1.45). Genes: thyA (CLH61_11745, A0A2G1UKJ5)
  dUMP + (6R)-5,10-methylene-5,6,7,8-tetrahydrofolate = 7,8-dihydrofolate + dTMP [RHEA:12104]
